Vitamin B6 metabolism - Populus euphratica (Euphrates poplar)
KEGG pathway peu00750
Organism: Populus euphratica (Euphrates poplar) (Eukaryotes > Plants > Eudicots > Willow family)
Derived from the reference map by orthology, which does not show that the pathway is active here.
Class: Metabolism > Metabolism of cofactors and vitamins

## Reactions
  2-Oxo-3-hydroxy-4-phosphobutanoate <=> O-Phospho-4-hydroxy-L-threonine. O-Phospho-4-hydroxy-L-threonine + 2-Oxoglutarate <=> 2-Oxo-3-hydroxy-4-phosphobutanoate + L-Glutamate (R05085, EC 2.6.1.52). Catalysed by phosphoserine aminotransferase: 105124020.
  Pyridoxine phosphate => Pyridoxal phosphate. Pyridoxine phosphate + Oxygen <=> Hydrogen peroxide + Pyridoxal phosphate (R00278, EC 1.4.3.5). Catalysed by pyridoxamine 5'-phosphate oxidase: 105135345; pyridoxal 5'-phosphate synthase / NAD(P)H-hydrate epimerase: 105120407.
  D-Ribose 5-phosphate + D-Glyceraldehyde 3-phosphate + L-Glutamine => Pyridoxal phosphate. D-Ribose 5-phosphate + D-Glyceraldehyde 3-phosphate + L-Glutamine <=> Pyridoxal phosphate + L-Glutamate + 3 H2O + Orthophosphate (R10089, EC 4.3.3.6). Catalysed by pyridoxal 5'-phosphate synthase pdxS subunit: 105112531, 105116000, RSR4 (105121938), 105113209; pyridoxal 5'-phosphate synthase pdxT subunit: PDX2 (105139585).
  O-Phospho-4-hydroxy-L-threonine => 4-Hydroxy-L-threonine. O-Phospho-4-hydroxy-L-threonine + H2O <=> 4-Hydroxy-L-threonine + Orthophosphate (R05086, EC 4.2.3.1). Catalysed by threonine synthase: 105113302, 105118103, 105113824.
  Pyridoxine <=> Pyridoxal. Pyridoxine + NADP+ <=> Pyridoxal + NADPH + H+ (R01708, EC 1.1.1.65). Catalysed by pyridoxine 4-dehydrogenase: PLR1 (105139802).
  Pyridoxal => Pyridoxal phosphate. ATP + Pyridoxal <=> ADP + Pyridoxal phosphate (R00174, EC 2.7.1.35). Catalysed by pyridoxine kinase: SOS4 (105108821).
  Pyridoxal phosphate => Pyridoxal. Pyridoxal phosphate + H2O <=> Pyridoxal + Orthophosphate (R00173, EC 3.1.3.74). Catalysed by pyridoxal phosphate phosphatase PHOSPHO2: 105114744, 105116978, 105132435.
  Pyridoxine <=> Pyridoxal. Pyridoxine + Oxygen <=> Pyridoxal + Hydrogen peroxide (R01711, EC 1.4.3.5). Catalysed by pyridoxamine 5'-phosphate oxidase: 105135345; pyridoxal 5'-phosphate synthase / NAD(P)H-hydrate epimerase: 105120407.
  Pyridoxine => Pyridoxine phosphate. ATP + Pyridoxine <=> ADP + Pyridoxine phosphate (R01909, EC 2.7.1.35). Catalysed by pyridoxine kinase: SOS4.
  Pyridoxine phosphate => Pyridoxine. Pyridoxine + Orthophosphate <=> Pyridoxine phosphate + H2O (R01911, EC 3.1.3.74). Catalysed by pyridoxal phosphate phosphatase PHOSPHO2: 105114744, 105116978, 105132435.
  Pyridoxamine phosphate => Pyridoxal phosphate. Pyridoxamine phosphate + H2O + Oxygen <=> Pyridoxal phosphate + Ammonia + Hydrogen peroxide (R00277, EC 1.4.3.5). Catalysed by pyridoxamine 5'-phosphate oxidase: 105135345; pyridoxal 5'-phosphate synthase / NAD(P)H-hydrate epimerase: 105120407.
  Pyridoxamine <=> Pyridoxal. Pyridoxamine + H2O + Oxygen <=> Pyridoxal + Ammonia + Hydrogen peroxide (R01710, EC 1.4.3.5). Catalysed by pyridoxamine 5'-phosphate oxidase: 105135345; pyridoxal 5'-phosphate synthase / NAD(P)H-hydrate epimerase: 105120407.
  Pyridoxamine => Pyridoxamine phosphate. ATP + Pyridoxamine <=> ADP + Pyridoxamine phosphate (R02493, EC 2.7.1.35). Catalysed by pyridoxine kinase: SOS4.
  Pyridoxamine phosphate => Pyridoxamine. Pyridoxamine + Orthophosphate <=> Pyridoxamine phosphate + H2O (R02494, EC 3.1.3.74). Catalysed by pyridoxal phosphate phosphatase PHOSPHO2: 105114744, 105116978, 105132435.

## Modules complete in this genome
  Pyridoxal phosphate biosynthesis, R5P + glyceraldehyde-3P + glutamine => pyridoxal-P (M00916)
